Pathway: Flavone and flavonol biosynthesis - Tripterygium wilfordii (thunder duke vine)
KEGG pathway twl00944
Organism: Tripterygium wilfordii (thunder duke vine) (Eukaryotes > Plants > Eudicots > Bittersweet family)
Derived from the reference map by orthology, which does not show that the pathway is active here.
Class: Metabolism > Biosynthesis of other secondary metabolites

[Reactions]
Apigenin 7-O-beta-D-glucoside => Apigenin 7-O-neohesperidoside. Apigenin 7-O-beta-D-glucoside + UDP-L-rhamnose <=> Apigenin 7-O-neohesperidoside + UDP (R06826, EC 2.4.1.236). Catalysed by flavanone 7-O-glucoside 2''-O-beta-L-rhamnosyltransferase: 120001256.
Luteolin => Chrysoeriol. S-Adenosyl-L-methionine + Luteolin <=> S-Adenosyl-L-homocysteine + Chrysoeriol (R03587, EC 2.1.1.42). Catalysed by caffeic acid 3-O-methyltransferase / acetylserotonin O-methyltransferase / flavone 3'-O-methyltransferase: 119980326, 119991969, 119993419.
Luteolin 7-O-beta-D-glucoside => Scolymoside. Luteolin 7-O-beta-D-glucoside + UDP-L-rhamnose <=> Scolymoside + UDP (R06829, EC 2.4.1.236). Catalysed by flavanone 7-O-glucoside 2''-O-beta-L-rhamnosyltransferase: 120001256.
Isoquercitrin => Quercetin 3-O-beta-D-glucosyl-(1->2)-beta-D-glucoside. Isoquercitrin + UDP-glucose <=> Quercetin 3-O-beta-D-glucosyl-(1->2)-beta-D-glucoside + UDP (R06812, EC 2.4.1.239). Catalysed by flavonol-3-O-glucoside/galactoside glucosyltransferase: 119982358, 120009114.
Kaempferol 3-O-glucoside => Kaempferol 3-O-beta-D-glucosyl-(1->2)-beta-D-glucoside. Kaempferol 3-O-glucoside + UDP-glucose <=> Kaempferol 3-O-beta-D-glucosyl-(1->2)-beta-D-glucoside + UDP (R06804, EC 2.4.1.239). Catalysed by flavonol-3-O-glucoside/galactoside glucosyltransferase: 119982358, 120009114.
Kaempferol-3-O-galactoside => Kaempferol 3-O-beta-D-glucosylgalactoside. Kaempferol-3-O-galactoside + UDP-glucose <=> Kaempferol 3-O-beta-D-glucosylgalactoside + UDP (R08128, EC 2.4.1.-). Catalysed by flavonol-3-O-glucoside/galactoside glucosyltransferase: 119982358, 120009114.
